NAD(+) biosynthesis in Euroglyphus maynei

Class: Cofactor biosynthesis. Proteins placed by automatic annotation (unreviewed entries).

Sub-pathway: NAD(+) from deamido-NAD(+) (L-Gln route)
Step 1 of 1: NAD(+) synthase (glutamine-hydrolyzing) (EC 6.3.5.1). Genes: BLA29_002034 (A0A1Y3BHM7)
  deamido-NAD(+) + L-glutamine + ATP + H2O = L-glutamate + AMP + diphosphate + NAD(+) + H(+) [RHEA:24384]

Sub-pathway: quinolinate from L-kynurenine
Step 1 of 3: kynurenine 3-monooxygenase (EC 1.14.13.9). Genes: BLA29_000877 (A0A1Y3BJM4)
  L-kynurenine + NADPH + O2 + H(+) = 3-hydroxy-L-kynurenine + NADP(+) + H2O [RHEA:20545]

Sub-pathway: nicotinate D-ribonucleotide from quinolinate
Step 1 of 1: nicotinate-nucleotide diphosphorylase (carboxylating) (EC 2.4.2.19). Genes: BLA29_001532 (A0A1Y3BER6)
  nicotinate beta-D-ribonucleotide + CO2 + diphosphate = quinolinate + 5-phospho-alpha-D-ribose 1-diphosphate + 2 H(+) [RHEA:12733]
